KBase model GCF_000969905.1: Nicotinate and nicotinamide metabolism
Organism: Methanosarcina vacuolata Z-761
11 reactions and 9 genes.
The model file names no subsystems; reactions are grouped by the subsystem or pathway that their identifiers have in BiGG, VMH, KEGG or MetaCyc, so a group may be only a fragment of its pathway.

- H2O + Nicotinamide ribonucleotide → Phosphate + N-Ribosylnicotinamide in the cytosol. Nicotinamide ribonucleotide phosphohydrolase (EC 3.1.3.5), encoded by MSVAZ_RS11050. KEGG R02323.
- NAD + L-Aspartate → NADH + 2 H+ + Iminoaspartate in the cytosol. L-aspartate:NAD+ oxidoreductase (deaminating) (EC 1.4.1.21), encoded by MSVAZ_RS04065. KEGG R07410.
- Glycerone-phosphate + Iminoaspartate → 2 H2O + Phosphate + Quinolinate in the cytosol. glycerone phosphate:iminosuccinate alkyltransferase (cyclizing) (EC 2.5.1.72), encoded by nadA and nadA. KEGG R04292.
- H+ + PRPP + Quinolinate → CO2 + PPi + Nicotinate ribonucleotide in the cytosol. Nicotinate-nucleotide:pyrophosphate phosphoribosyltransferase (carboxylating) (EC 2.4.2.19), encoded by nadC. KEGG R03348.
- H2O + Nicotinate ribonucleotide → Phosphate + Nicotinate D-ribonucleoside in the cytosol. Nicotinate D-ribonucleotide phosphohydrolase (EC 3.1.3.5), encoded by MSVAZ_RS11050. KEGG R03346.
- PPi + Nicotinate ribonucleotide ⇌ PRPP + Niacin in the cytosol. Nicotinate D-ribonucleotide:diphosphate phosphoribosyltransferase (EC 2.4.2.11), encoded by pncB. KEGG R01724.
- ATP + Nicotinate ribonucleotide → PPi + Deamido-NAD in the cytosol. ATP:nicotinamide-nucleotide adenylyltransferase (EC 2.7.7.1, 2.7.7.18), no gene assigned. KEGG R03005.
- ATP + NH3 + Deamido-NAD → NAD + PPi + AMP + 2 H+ in the cytosol. deamido-NAD+:ammonia ligase (AMP-forming) (EC 6.3.1.5, 6.3.5.1), encoded by MSVAZ_RS05570 and nadE. KEGG R00189.
- ATP + Nicotinamide ribonucleotide ⇌ NAD + PPi in the cytosol. ATP:nicotinamide-nucleotide adenylyltransferase (EC 2.7.7.1, 2.7.7.18), encoded by MSVAZ_RS03590. KEGG R00137.
- NADP + L-Aspartate → NADPH + 2 H+ + Iminoaspartate in the cytosol. L-aspartate:NADP+ oxidoreductase (deaminating) (EC 1.4.1.21), encoded by MSVAZ_RS04065. KEGG R07407.
- ATP + NAD ⇌ NADP + ADP + H+ in the cytosol. ATP:NAD+ 2'-phosphotransferase (EC 2.7.1.23), encoded by MSVAZ_RS10720. KEGG R00104.